A KEGG organism pathway
Organism: Microcella humidisoli (Prokaryotes > Bacteria > Actinomycetota > Microcella)
Projected from a reference pathway through KEGG orthologs, so not all of it need apply to this organism.

Reactions:
- UDP-glucose => UDP-glucuronate. UDP-glucose + H2O + 2 NAD+ <=> UDP-glucuronate + 2 NADH + 2 H+ (R00286, EC 1.1.1.22). Catalysed by UDPglucose 6-dehydrogenase: NNL39_02685.
- Ascorbate => L-Ascorbate 6-phosphate. Protein N(pi)-phospho-L-histidine + Ascorbate <=> Protein histidine + L-Ascorbate 6-phosphate (R07671, EC 2.7.1.194). Catalysed by ascorbate PTS system EIIA or EIIAB component: NNL39_02795; ascorbate PTS system EIIB component: NNL39_02790.
- L-Ribulose 5-phosphate <=> D-Xylulose 5-phosphate (R05850, EC 5.1.3.4). Catalysed by L-ribulose-5-phosphate 4-epimerase: NNL39_03500.
- D-Glucuronolactone <=> D-Glucarate. D-Glucuronolactone + NAD+ + 2 H2O <=> D-Glucarate + NADH + H+ (R02957, EC 1.2.1.3). Catalysed by aldehyde dehydrogenase (NAD+): NNL39_08035, NNL39_12815.
- 2,5-Dioxopentanoate <=> 2-Oxoglutarate. 2,5-Dioxopentanoate + NADP+ + H2O <=> 2-Oxoglutarate + NADPH + H+ (R00264, EC 1.2.1.3). Catalysed by aldehyde dehydrogenase (NAD+): NNL39_08035, NNL39_12815.

Name of this pathway: Ascorbate and aldarate metabolism - Microcella humidisoli
KEGG pathway mhum00053
Class: Metabolism > Carbohydrate metabolism
